Spermidine biosynthesis in Dyadobacter jiangsuensis

Class: Amine and polyamine biosynthesis. Proteins placed by automatic annotation (unreviewed entries).

Sub-pathway: spermidine from putrescine
Step 1 of 1: spermidine synthase (EC 2.5.1.16). Genes: speE (CLV60_10398, A0A2P8GB79)
  S-adenosyl 3-(methylsulfanyl)propylamine + putrescine = S-methyl-5'-thioadenosine + spermidine + H(+) [RHEA:12721]
